Organism: Parafrankia irregularis. Proteins placed by automatic annotation (unreviewed entries).

Sub-pathway: L-leucine from 3-methyl-2-oxobutanoate
Step 1 of 4: 2-isopropylmalate synthase (EC 2.3.3.13). Genes: leuA (Ga0074812_105385, A0A0S4QKV5), leuA (Ga0074812_1094, A0A0S4QME5)
  3-methyl-2-oxobutanoate + acetyl-CoA + H2O = (2S)-2-isopropylmalate + CoA + H(+) [RHEA:21524]
Step 2 of 4: 3-isopropylmalate dehydratase (EC 4.2.1.33). Genes: leuC (Ga0074812_10426, A0A0S4QHD4), leuD (Ga0074812_10425, A0A0S4QHH9), leuD (Ga0074812_105366, A0A0S4QJI1), leuC (Ga0074812_105367, A0A0S4QKT8)
  (2R,3S)-3-isopropylmalate = (2S)-2-isopropylmalate [RHEA:32287]
Step 3 of 4: 3-isopropylmalate dehydrogenase (EC 1.1.1.85). Genes: leuB (Ga0074812_105382, A0A0S4QKX1)
  (2R,3S)-3-isopropylmalate + NAD(+) = 4-methyl-2-oxopentanoate + CO2 + NADH [RHEA:32271]
Step 4 of 4: branched-chain-amino-acid transaminase (EC 2.6.1.42). Genes: ilvE (Ga0074812_13023, A0A0S4QVB0)
  L-leucine + 2-oxoglutarate = 4-methyl-2-oxopentanoate + L-glutamate [RHEA:18321]
  L-isoleucine + 2-oxoglutarate = (S)-3-methyl-2-oxopentanoate + L-glutamate [RHEA:24801]
  L-valine + 2-oxoglutarate = 3-methyl-2-oxobutanoate + L-glutamate [RHEA:24813]
Step 4 of 4: branched-chain-amino-acid transaminase (EC 2.6.1.42). Genes: ilvE (Ga0074812_105381, A0A0S4QKA3)
  L-valine + 2-oxoglutarate = 3-methyl-2-oxobutanoate + L-glutamate [RHEA:24813]
  L-isoleucine + 2-oxoglutarate = (S)-3-methyl-2-oxopentanoate + L-glutamate [RHEA:24801]
  L-leucine + 2-oxoglutarate = 4-methyl-2-oxopentanoate + L-glutamate [RHEA:18321]

Pathway: L-leucine biosynthesis (amino-acid biosynthesis) in Parafrankia irregularis.
